Phosphatidylinositol phosphate biosynthesis in Nocardia uniformis

Class: Phospholipid metabolism. Proteins placed by automatic annotation (unreviewed entries).

Member. Genes: HLB23_16685 (A0A849C4Y3)
  1,2-di-(9Z-octadecenoyl)-sn-glycero-3-cytidine-5'-diphosphate + 1D-myo-inositol 3-phosphate = 1,2-di-(9Z-octadecenoyl)-sn-glycero-3-phospho-(1D-myo-inositol-3-phosphate) + CMP + H(+) [RHEA:61216]
  a CDP-1,2-diacyl-sn-glycerol + 1D-myo-inositol 3-phosphate = a 1,2-diacyl-sn-glycero-3-phospho-(1D-myo-inositol-3-phosphate) + CMP + H(+) [RHEA:60504]
